L-rhamnose degradation in Gracilibacillus oryzae

Class: Carbohydrate degradation. Proteins placed by automatic annotation (unreviewed entries).

Sub-pathway: glycerone phosphate from L-rhamnose
Step 1 of 3: L-rhamnose isomerase (EC 5.3.1.14). Genes: rhaA (F9U64_04385, A0A7C8L018)
  L-rhamnopyranose = L-rhamnulose [RHEA:23160]
